A KEGG organism pathway
Organism: Pedobacter aquae (Prokaryotes > Bacteria > Bacteroidota > Pedobacter)
Derived from the reference map by orthology, which does not show that the pathway is active here.

[Reactions]
  Succinate + Quinone => Fumarate + Hydroquinone. Quinone + Succinate <=> Hydroquinone + Fumarate (R02164, EC 1.3.5.1). Catalysed by succinate dehydrogenase flavoprotein subunit: FYC62_13795; succinate dehydrogenase iron-sulfur subunit: FYC62_13800; succinate dehydrogenase cytochrome b subunit: FYC62_13790.
  Ubiquinone + NADH + H+ => Ubiquinol + NAD+. Ubiquinone + NADH + H+ + 4 H+ <=> Ubiquinol + NAD+ + 4 H+ (R11945, EC 7.1.1.2). Catalysed by NADH-quinone oxidoreductase subunit A: FYC62_14130; NADH-quinone oxidoreductase subunit B: FYC62_08110, FYC62_14135; NADH-quinone oxidoreductase subunit C: FYC62_08135, FYC62_14140; NADH-quinone oxidoreductase subunit D: FYC62_08140, FYC62_14145; NADH-quinone oxidoreductase subunit E: FYC62_14150; NADH-quinone oxidoreductase subunit F: nuoF (FYC62_14155); NADH-quinone oxidoreductase subunit G: FYC62_14165; NADH-quinone oxidoreductase subunit H: FYC62_01860, nuoH (FYC62_14170); NADH-quinone oxidoreductase subunit I: FYC62_14175; NADH-quinone oxidoreductase subunit J: FYC62_14180; NADH-quinone oxidoreductase subunit K: nuoK (FYC62_14185); NADH-quinone oxidoreductase subunit L: nuoL (FYC62_01880), nuoL (FYC62_14190); NADH-quinone oxidoreductase subunit M: FYC62_01885, FYC62_14195; NADH-quinone oxidoreductase subunit N: FYC62_01890, FYC62_14200; NAD(P)H-quinone oxidoreductase subunit 4L: nuoK (FYC62_01875).

[Other genes on the map]
  FYC62_03070: NAD(P)/FAD-dependent oxidoreductase [K03885; EC 1.6.5.9]
  FYC62_15860: cytochrome C oxidase subunit IV family protein [K02277; EC 7.1.1.9]
  FYC62_15850: heme-copper oxidase subunit III [K02276; EC 7.1.1.9]
  FYC62_15855: cytochrome oxidase subunit III [K02276; EC 7.1.1.9]
  FYC62_15835: cytochrome c oxidase subunit I [K02274; EC 7.1.1.9]
  FYC62_15830: cytochrome c oxidase subunit II [K02275; EC 7.1.1.9]
  FYC62_15840: heme A synthase [K02259; EC 1.17.99.9]
  ccoN (FYC62_05915): cytochrome-c oxidase, cbb3-type subunit I [K15862; EC 7.1.1.9]
  FYC62_05920: c-type cytochrome [K00406]
  FYC62_11940: c-type cytochrome [K08738]
  FYC62_09950: F0F1 ATP synthase subunit beta [K02112; EC 7.1.2.2, 7.2.2.1]
  atpG (FYC62_16100): ATP synthase F1 subunit gamma [K02115]
  atpH (FYC62_16090): ATP synthase F1 subunit delta [K02113]
  atpC (FYC62_09955): ATP synthase F1 subunit epsilon [K02114]
  atpB (FYC62_16075): F0F1 ATP synthase subunit A [K02108]
  atpF (FYC62_16085): F0F1 ATP synthase subunit B [K02109]
  atpE (FYC62_16080): ATP synthase F0 subunit C [K02110]
  FYC62_14210: inorganic diphosphatase [K01507; EC 3.6.1.1]
  ppk1 (FYC62_07405): polyphosphate kinase 1 [K00937; EC 2.7.4.1]

The pathway described above: Oxidative phosphorylation - Pedobacter aquae
KEGG pathway pej00190
Class: Metabolism > Energy metabolism

[Modules complete in this genome]
  NADH:quinone oxidoreductase, prokaryotes (M00144)
  Cytochrome c oxidase, prokaryotes (M00155)
